One subsystem of 1720316.4 (emmamglass/ProbioticsAndWomensHealth), a genome-scale metabolic model of Senegalia massiliensis: 4 reactions and 6 genes.
The model file names no subsystems; reactions are grouped by the subsystem or pathway that their identifiers have in BiGG, VMH, KEGG or MetaCyc, so a group may be only a fragment of its pathway.
Gene identifiers with a prefix, such as ipo:Ilyop_2571, appear to be sequence matches in KEGG and can belong to other species.

1. thiosulfate:cyanide sulfurtranserase, EC 2.8.1.1
   HCN + H2S2O3 ⇌ Thiocyanate + Sulfite + H+  (cytosol)
   Genes: nph:NP_2670A or ipo:Ilyop_2571 or ipo:Ilyop_2771

2. alkanesulfonate, reduced-FMN:oxygen oxidoreductase, EC 1.14.14.5
   Alkanesulfonate + O2 + FMNH2 ⇌ H2O + FMN + Sulfite + RCHO  (cytosol)
   Genes: pam:PANA_1376

3. 3'-Phospho-5'-Adenylyl Sulfate 3'-Phosphohydrolase, EC 3.1.3.7
   H2O + 3-phosphoadenylylsulfate → Phosphate + APS  (cytosol)
   Genes: csr:Cspa_c13420 or spoa:EQM13_08675

4. L-Homocysteine Hydrogen-Sulfide-Lyase (Deaminating; 2-Oxobutanoate-Forming), EC 4.4.1.2
   H2O + Homocysteine → NH3 + H+ + 2-Oxobutyrate + H2S  (cytosol)

Subsystem: Sulfur metabolism